Clusters of the STRING functional association network
Organism: Oryctolagus cuniculus

Nonhomologous end joining complex: XRCC5, XRCC6, LIG4, DCLRE1C, XRCC4
Displacement of DNA glycosylase by APEX1: UNG, APEX1, OGG1, MUTYH, MGMT, SMUG1, TDG, MPG, ENSOCUP00000038036, ENSOCUP00000043439, MBD4
Displacement of DNA glycosylase by APEX1: UNG, APEX1, OGG1, MUTYH, SMUG1, TDG
Telomere cap complex: TERF1, TINF2, STN1, ACD, POT1, TERF2IP, G1TFS8_RABIT, LOC100343999, TERF2, CTC1
Shelterin complex: TINF2, ACD, POT1, TERF2IP, TERF2
Mixed, incl. TopoisomeraseII, and dCTP metabolic process: TOP2B, KCTD9, HIC2, LZIC, TMEM144, ENSOCUP00000039356
Nucleosome core, and DNA replication-dependent chromatin assembly: G1SGC2_RABIT, H2BC21, MACROH2A2, HAT1, H2BC3, H2AFV, LOC100357927, LOC100348835, LOC100343938, HDAC9, H3F3B, LOC100350750, LOC100344192, LOC100340438, LOC100342379, H3C13, LOC100353468, H2BC18, LOC100345683, LOC103350067, G1TLP0_RABIT, H2AC7, LOC100342635, H3-3A, LOC100344914, LOC103351788, LOC100344410, H2BE1, ENSOCUP00000020482, G1TUI3_RABIT, ENSOCUP00000021508, G1TX56_RABIT, G1TXT1_RABIT, ENSOCUP00000022596, G1U1K0_RABIT, H2AC4, LOC100345425, G1TJR7_RABIT, HDAC8, HDAC11, HDAC10, ENSOCUP00000032761, ENSOCUP00000034091, LOC100354956, LOC100346459, KDM6B, LOC100353786, H2AX, ENSOCUP00000042583
Nucleosome core, and DNA replication-dependent chromatin assembly: G1SGC2_RABIT, H2BC21, MACROH2A2, HAT1, H2BC3, H2AFV, LOC100357927, LOC100348835, LOC100343938, HDAC9, H3F3B, LOC100350750, LOC100344192, LOC100340438, LOC100342379, H3C13, LOC100353468, H2BC18, LOC100345683, LOC103350067, G1TLP0_RABIT, LOC100342635, H3-3A, LOC100344410, H2BE1, ENSOCUP00000020482, G1TUI3_RABIT, ENSOCUP00000021508, G1TX56_RABIT, G1TXT1_RABIT, ENSOCUP00000022596, G1U1K0_RABIT, H2AC4, LOC100345425, G1TJR7_RABIT, HDAC8, HDAC11, HDAC10, ENSOCUP00000032761, LOC100354956, KDM6B, LOC100353786, H2AX, ENSOCUP00000042583
Nucleosome core: G1SGC2_RABIT, H2BC21, MACROH2A2, HAT1, H2BC3, H2AFV, LOC100357927, LOC100348835, LOC100343938, HDAC9, H3F3B, LOC100350750, LOC100344192, LOC100340438, LOC100342379, H3C13, LOC100353468, H2BC18, LOC100345683, G1TLP0_RABIT, LOC100342635, H3-3A, LOC100344410, H2BE1, G1TX56_RABIT, G1U1K0_RABIT, H2AC4, G1TJR7_RABIT, HDAC8, HDAC11, HDAC10, ENSOCUP00000032761, LOC100354956, KDM6B, LOC100353786, H2AX, ENSOCUP00000042583
Nucleosome core: G1SGC2_RABIT, H2BC21, MACROH2A2, HAT1, H2BC3, H2AFV, LOC100357927, LOC100348835, HDAC9, H3F3B, LOC100350750, LOC100344192, LOC100340438, H3C13, H2BC18, LOC100345683, G1TLP0_RABIT, H3-3A, LOC100344410, H2BE1, G1TX56_RABIT, G1U1K0_RABIT, G1TJR7_RABIT, HDAC8, HDAC11, HDAC10, ENSOCUP00000032761, LOC100354956, KDM6B, LOC100353786, H2AX, ENSOCUP00000042583
Nucleosome core: H2BC21, HAT1, H2BC3, H2AFV, LOC100357927, LOC100348835, H3F3B, LOC100350750, LOC100344192, LOC100340438, H3C13, H2BC18, LOC100345683, G1TLP0_RABIT, H3-3A, LOC100344410, H2BE1, G1TX56_RABIT, G1TJR7_RABIT, HDAC8, ENSOCUP00000032761, LOC100354956, KDM6B, LOC100353786, H2AX, ENSOCUP00000042583
Histone H3/CENP-A, and Histone H4: HAT1, H2BC3, LOC100348835, H3F3B, LOC100350750, LOC100344192, LOC100340438, H3C13, LOC100345683, H3-3A, LOC100344410, H2BE1, G1TX56_RABIT, ENSOCUP00000032761, KDM6B, LOC100353786, ENSOCUP00000042583
Histone H4, and Histone H3/CENP-A: H2BC3, LOC100350750, LOC100344192, LOC100340438, LOC100345683, H3-3A, LOC100344410, H2BE1, KDM6B, LOC100353786, ENSOCUP00000042583
Mixed, incl. Lysine-specific demethylase 6, GATA-like domain superfamily, and Histone H4: H2BC3, H3-3A, KDM6B, LOC100353786, ENSOCUP00000042583
Mixed, incl. Ribosomal protein S19e, conserved site, and Ribosomal protein S8e: G1TLY4_RABIT, G1TRV4_RABIT, LOC108176528, LOC100359263, ENSOCUP00000039695
Histone H2B, and CENP-T/Histone H4, histone fold: H2BC18, G1TLP0_RABIT, G1TJR7_RABIT, LOC100354956, H2AX
Histone deacetylase domain, and Negative regulation of transcription of nucleolar large rRNA by RNA polymerase I: G1SGC2_RABIT, MACROH2A2, HDAC9, G1U1K0_RABIT, HDAC11, HDAC10
DNA replication-dependent chromatin assembly: ENSOCUP00000020482, G1TUI3_RABIT, ENSOCUP00000021508, G1TXT1_RABIT, LOC100345425
Protein localization to CENP-A containing chromatin, and Histone 2A: H2AC7, LOC100344914, LOC103351788, ENSOCUP00000034091, LOC100346459
Mixed, incl. Packaging Of Telomere Ends, and Cytokine-like nuclear factor N-PAC, PWWP domain: MAOA, H2AC6, GLYR1, LOC100345719, LOC100346499, LOC100344442, G1U2A7_RABIT, LOC100348485, LOC100347239, LOC100347744, ENSOCUP00000035676, ENSOCUP00000040876, ENSOCUP00000042027
Mixed, incl. Cytokine-like nuclear factor N-PAC, PWWP domain, and Metabolism of serotonin: MAOA, GLYR1, G1U2A7_RABIT, ENSOCUP00000035676, ENSOCUP00000040876, ENSOCUP00000042027
Peptidase A2A, retrovirus, catalytic, and Histone 2A: H2AC1, LOC100347785, ENSOCUP00000029823, ENSOCUP00000039801, H4C1
MLL3/4 complex, and Histone H3-K4 dimethylation: SETD2, KMT2D, NCOA6, KDM5C, KMT2B, SETD1B, PAXIP1, PAGR1, ASH2L, KMT2C, WDR5B, ENSOCUP00000028511, ENSOCUP00000029342, DPY30, KDM6A, CXXC1, RBBP5, ENSOCUP00000042540, ENSOCUP00000045159
MLL3/4 complex, and Histone H3-K4 dimethylation: KMT2D, NCOA6, KMT2B, SETD1B, ASH2L, KMT2C, WDR5B, ENSOCUP00000028511, DPY30, KDM6A, CXXC1, RBBP5, ENSOCUP00000045159
Set1C/COMPASS complex: SETD1B, ASH2L, DPY30, CXXC1, RBBP5
FY-rich domain, C-terminal region, and Lysine-specific demethylase 6, GATA-like domain superfamily: KMT2D, NCOA6, KMT2C, WDR5B, KDM6A
DNA replication-independent chromatin assembly, and Response to diamide: CABIN1, ATRX, DAXX, CHAF1B, H3-3A, G1TRP6_RABIT, ASF1A, NASP, LOC100343903, HIRA, ASF1B, ENSOCUP00000048312, UBN1
DNA replication-independent chromatin assembly: CABIN1, ATRX, DAXX, H3-3A, ASF1A, HIRA, UBN1
DNA replication-dependent chromatin assembly: CHAF1B, G1TRP6_RABIT, NASP, ASF1B, ENSOCUP00000048312
Mixed, incl. Ribosomal protein L1, and Ribosomal_L19e: G1SZF4_RABIT, G1TI85_RABIT, G1TSL0_RABIT, G1U5E6_RABIT, ENSOCUP00000036156
ISWI-type complex, and B-WICH complex: SMARCA1, G1SFT5_RABIT, CHD1L, MYBBP1A, BAZ1A, SMARCA5, BPTF, DEK, RSF1, BAZ1B, ENSOCUP00000030999, CHD2, CECR2, ENSOCUP00000045944
ISWI-type complex: SMARCA1, BAZ1A, SMARCA5, BPTF, RSF1, CECR2
Mixed, incl. CHD1 helical C-terminal domain containing protein 1-like, and CHD, C-terminal 2: G1SFT5_RABIT, CHD1L, ENSOCUP00000030999, CHD2, ENSOCUP00000045944
NET domain, and Transcription regulator activator activity: BRD2, G1T4I8_RABIT, NSD3, BRD3, JMJD6
Histone H2A acetylation, and H3 histone acetyltransferase complex: ACTR6, KAT6A, ZNHIT1, ING3, KAT8, BRD1, ING4, CFDP1, EP400, BRD8, BRPF3, TMEM170A, CFAP221, BRPF1, EPC2, MORF4L1, MSL1, EPC1, VPS72, G1TTI1_RABIT, ING5, ENSOCUP00000027227, ENSOCUP00000027382, KAT7, YEATS4, JADE1, MSL2, KAT6B, ENSOCUP00000035227, KAT5, ENSOCUP00000039012, ENSOCUP00000040431, SRCAP, ENSOCUP00000041819, ENSOCUP00000043999, MEAF6, DMAP1, ENSOCUP00000046296, MORF4L2
Histone H2A acetylation, and H3 histone acetyltransferase complex: KAT6A, ING3, KAT8, BRD1, ING4, EP400, BRD8, BRPF3, BRPF1, EPC2, MORF4L1, MSL1, EPC1, VPS72, ING5, ENSOCUP00000027227, ENSOCUP00000027382, KAT7, YEATS4, JADE1, MSL2, KAT6B, KAT5, ENSOCUP00000039012, ENSOCUP00000043999, MEAF6, DMAP1, ENSOCUP00000046296, MORF4L2
Histone H2A acetylation: ING3, KAT8, EP400, BRD8, EPC2, MORF4L1, MSL1, EPC1, VPS72, ENSOCUP00000027227, ENSOCUP00000027382, YEATS4, MSL2, KAT5, ENSOCUP00000039012, ENSOCUP00000043999, MEAF6, DMAP1, MORF4L2
Histone H2A acetylation: ING3, EP400, BRD8, EPC2, EPC1, VPS72, ENSOCUP00000027382, YEATS4, KAT5, MEAF6, DMAP1
Piccolo NuA4 histone acetyltransferase complex, and YEATS family: ING3, EPC1, YEATS4, MEAF6, DMAP1
H3 histone acetyltransferase complex: KAT6A, BRD1, ING4, BRPF3, BRPF1, ING5, KAT7, JADE1, KAT6B, ENSOCUP00000046296
